Organism: Gemmobacter lutimaris. Proteins placed by automatic annotation (unreviewed entries).

Sub-pathway: sulfite from sulfate
Step 1 of 3: sulfate adenylyltransferase (EC 2.7.7.4); adenylyl-sulfate kinase (EC 2.7.1.25). Genes: cysN (D2N39_18620, A0A398BL37)
  sulfate + ATP + H(+) = adenosine 5'-phosphosulfate + diphosphate [RHEA:18133]
  adenosine 5'-phosphosulfate + ATP = 3'-phosphoadenylyl sulfate + ADP + H(+) [RHEA:24152]

Pathway: hydrogen sulfide biosynthesis (sulfur metabolism) in Gemmobacter lutimaris.
